Organism: Heliocybe sulcata. Proteins placed by automatic annotation (unreviewed entries).

Sub-pathway: D-ribose 5-phosphate from beta-D-ribopyranose
Step 2 of 2: ribokinase (EC 2.7.1.15). Genes: OE88DRAFT_1626887 (A0A5C3N650)
  D-ribose + ATP = D-ribose 5-phosphate + ADP + H(+) [RHEA:13697]

Pathway: D-ribose degradation (carbohydrate metabolism) in Heliocybe sulcata.
